One subsystem of EMBL GEMs Prevotellamassilia timonensis Marseille P2831, a genome-scale metabolic model of Prevotellamassilia timonensis Marseille P2831: 5 reactions and 6 genes.
The model file names no subsystems; reactions are grouped by the subsystem or pathway that their identifiers have in BiGG, VMH, KEGG or MetaCyc, so a group may be only a fragment of its pathway.

- L-Serine + 5,6,7,8-Tetrahydrofolate <=> Glycine + H2O + 5,10-Methylenetetrahydrofolate in the cytosol. Glycine hydroxymethyltransferase, reversible (EC 2.1.2.1), encoded by WP_071123637.1.
- Acetyl-CoA + Glycine <=> L-2-Amino-3-oxobutanoate + Coenzyme A in the cytosol. Glycine C-acetyltransferase (EC 2.3.1.37), encoded by kbl [WP_071121700_1] or spt [WP_071123332_1].
- 3-Phospho-D-glycerate + Nicotinamide adenine dinucleotide => 3-Phosphohydroxypyruvate + H+ + Nicotinamide adenine dinucleotide - reduced in the cytosol. Phosphoglycerate dehydrogenase (EC 1.1.1.95), no gene assigned.
- 3-Phosphohydroxypyruvate + L-Glutamate => 2-Oxoglutarate + O-Phospho-L-serine in the cytosol. Phosphoserine transaminase (EC 2.6.1.52), encoded by serC [WP_071122216_1].
- L-Serine => Ammonium + Pyruvate in the cytosol. L-serine deaminase (EC 4.3.1.19), encoded by ilvA [WP_071122103_1] or BQ5453_RS12785 [WP_071123477_1].

Genes: WP_071123637.1, kbl, spt, serC, ilvA, BQ5453_RS12785

Subsystem: Glycine and Serine Metabolism